Cell wall organisation > sporopollenin > biosynthesis > long-chain fatty acid hydroxylase
Solanum lycopersicum, MapMan bin assignment (PLAZA 5.0)

Identifier: 21.8.1.8
Parent bin: Cell wall organisation > sporopollenin > biosynthesis

Genes assigned to this bin (1):
- LOC101247053 (cytochrome P450 704B1)
